Selenocompound metabolism - Borrelia chilensis
KEGG pathway bchi00450
Organism: Borrelia chilensis (Prokaryotes > Bacteria > Spirochaetota > Borreliella)
Genes are placed on KEGG's reference pathway by orthology. The organism may not use every step.
Class: Metabolism > Metabolism of other amino acids

Reactions
* L-Selenocysteine => L-Alanine + Hydrogen selenide. L-Selenocysteine + Reduced acceptor <=> Hydrogen selenide + L-Alanine + Acceptor (R03599, EC 4.4.1.16). Catalysed by cysteine desulfurase / selenocysteine lyase: OY14_00405.
* L-Selenomethionine => Selenomethionyl-tRNA(Met). ATP + L-Selenomethionine + tRNA(Met) <=> AMP + Diphosphate + Selenomethionyl-tRNA(Met) (R04773, EC 6.1.1.10). Catalysed by methionyl-tRNA synthetase: OY14_02910.
* Selenite => Hydrogen selenide. Hydrogen selenide + 3 NADP+ + 3 H2O <=> Selenite + 3 NADPH + 5 H+ (R03596, EC 1.8.1.9). Catalysed by thioredoxin reductase (NADPH): OY14_02555.
* Methylselenic acid => Methaneselenol. 2 NADPH + 2 H+ + Methylselenic acid <=> 2 NADP+ + 2 H2O + Methaneselenol (R09372, EC 1.8.1.9). Catalysed by thioredoxin reductase (NADPH): OY14_02555.
